One subsystem of Path2Models BMID000000142356, a genome-scale metabolic model of Streptomyces hygroscopicus subsp. jinggangensis (strain 5008): 3 reactions and 1 gene.
The model assigns no subsystems; reactions are grouped by the KEGG pathway of their KEGG reaction, so a group may be only a fragment of its pathway. Arrows are two-way because the pipeline did not curate directions.

reaction | equation | compartment | EC | gene rule | PMID
R07896 | FADH2 + OPC4-trans-2-enoyl-CoA <-> OPC4-CoA + FAD | intracellular | 1.3.3.6 | SHJG_1655 | -
R07892 | FADH2 + OPC6-trans-2-enoyl-CoA <-> OPC6-CoA + FAD | intracellular | 1.3.3.6 | SHJG_1655 | -
R07888 | FADH2 + OPC8-trans-2-enoyl-CoA <-> OPC8-CoA + FAD | intracellular | 1.3.3.6 | SHJG_1655 | -

Subsystem: alpha-Linolenic acid metabolism